Pathway: Bacterial secretion system - Aminobacterium sp. MB27-C1
KEGG pathway amiz03070
Organism: Aminobacterium sp. MB27-C1 (Prokaryotes > Bacteria > Synergistota > Aminobacterium)
The steps and any description are KEGG's general ones. This genome's genes are matched to them by orthology.
Class: Environmental Information Processing > Membrane transport

Gram-negative bacteria secrete a wide range of proteins whose functions include biogenesis of organelles, such as pilli and flagella, nutrient acquisition, virulence, and efflux of drugs and other toxins. Six distinct secretion systems have been shown to mediate protein export through the inner and outer membranes of Gram-negative bacteria. These pathways are highly conserved throughout the Gram-negative bacterial species. In Gram-positive bacteria, secreted proteins are commonly translocated across the single membrane by the Sec pathway or the two-arginine (Tat) pathway.

## Genes
- RBH88_07995: TolC family protein [K12340]
- RBH88_09265: TolC family protein [K12340]
- RBH88_06310: type II secretion system F family protein [K02455]
- RBH88_06315: GspE/PulE family protein [K02454; EC 7.4.2.8]
- secD (RBH88_07330): protein translocase subunit SecD [K03072]
- secF (RBH88_07325): protein translocase subunit SecF [K03074]
- secE (RBH88_09210): preprotein translocase subunit SecE [K03073]
- secG (RBH88_09295): preprotein translocase subunit SecG [K03075]
- secY (RBH88_07050): preprotein translocase subunit SecY [K03076]
- yajC (RBH88_07335): preprotein translocase subunit YajC [K03210]
- RBH88_06715: YidC/Oxa1 family membrane protein insertase [K03217]
- secA (RBH88_02730): preprotein translocase subunit SecA [K03070; EC 7.4.2.8]
- ftsY (RBH88_04890): signal recognition particle-docking protein FtsY [K03110]
- ffh (RBH88_07590): signal recognition particle protein [K03106; EC 3.6.5.4]
